superpathway of anthocyanin biosynthesis (from pelargonidin 3-O-glucoside)

Organism: Spirodela polyrhiza
Source: SpirodelaCyc enzyme list, placed on PMN pathways by enzyme name (computationally predicted pathway/genome database)

Identifier: PWY-5312
Pathway class: Anthocyanin Biosynthesis
Sub-pathways: pelargonidin conjugates biosynthesis; salvianin biosynthesis
Expected taxonomic range: Spermatophyta
Expected taxonomic range: Magnoliopsida
References: PMID 11809447, 10066805, 10845463, 12481098, 15842621, 15165190, 11905966, 751641, 11598135

Summary (from the reference record of this pathway):
General background: The superpathway of anthocyanin biosynthesis that originates from pelargonidin 3-O-glucoside comprises the formation of compounds such as salvianin, anthocyanidin sophoroside and pelargondin conjugates. Those anthocyanins contribute to the wide variation of flower colors in various species being likewise attractive for pollinating insects and floriculturists. Salvianin, the predominant anthocyanin causing the scarlet flower coloration of Salvia splendens has two malonyl groups linked to the 4" and 6"-hydroxyl groups of the 5-glucosyl moiety [PMID 11809447]. Its biosynthesis represents a species-specific variety of the decoration of pelargonin that involves glucosylation and aromatic and aliphatic acylation to increase stability, solubility and color variation of the chromophoric anthocyanins [PMID 10066805] [PMID 10845463]. Anthocyanins are produced in two distinguished sets of reactions, the first one (early-stage) leading to the first stable anthocyanidin, i.e. anthocyanidin-3-O-glucosides and the second one (late-stage) comprising further modification of those compounds such as glycosylation, acylation and methylation. These late-stage reactions are concerned with fine adjustment for a variety of floral color which is diverse and less understood than the steps involved in the early-stage reactions [PMID 10066805] [PMID 10845463]. The decoration of pelargonidin is typical for a variety of plants such as Perilla frutescens, Verbena hybrida, Silene dioica [PMID 10066805] and Dahlia variabilis [PMID 12481098]. Many of the above mentioned plants are characterized by anthocyanins that are intermediately 5-O-glucosylated. Antocyanidins often occur as sophoroside, i.e. a diglucoside that consists of glucose attached to the 2''-O-position of the 3-O-glucose moiety of anthocyanidins. The anthocyanidin that confers the bright blue color to Ipomoea nil (a member of the Convolvulacea) is a sophoroside that forms a complex with several caffeoyl residues, known as Wedding Bells Anthocyanin (HBA). Reddish-brown flowers of dusky mutants of Ipomoea nil contain Heavenly Blue Antocyanin (WBA) representing the most favorite flower hue for Japanese floriculturists [PMID 15842621]. About the pathways: Salvianin Pelargonidin 3-O-β-D-glucoside represents the starting compound that is stepwise converted into bisdemalonylsalvianin, the precursor for the aliphatic acylation with malonyl-CoA. Those reactions involve 5-O-glucosylation [PMID 10066805] and 3-aromatic acylation with caffeic acid [PMID 10845463] which may proceed via two parallel pathway branches. Bisdemalonylsalvianin is further malonylated twice on its 5-O-glucosidic moiety which is carried out by two different regio-specific malonyltransferases [PMID 11598135] [PMID 15165190]. Pelargonidin conjugates The 5-O-glucosylation of anthocyanidin-3-O-glucosides, catalyzed by the anthocyanin 5-O-glucosyltransferase (5-GT) does not significantly change the color of anthocyanins but is important for further modification of anthocyanin molecules [PMID 11905966] [PMID 10066805]. A significant contribution to intensification of color and color shift towards blue is accomplished by aromatic acylation with hydroxycinnamic acids of the anthocyanin molecules due to a bathochromic shift. The enzyme catalyzing this step, anthocyanin 3-O-glucoside-6"-O-acyltransferase has been characterized in Perilla frutescens [PMID 10845463]. The exact metabolic succession of aromatic acylation (C-ring 3-position, A-ring 5-position) of the anthocyanin glucosides (mono-, diglucoside) is not known and may depend on the species involved. The malonylation of anthocyanins, for instance catalyzed by the anthocyanidin 3-O-glucoside-6"-O-malonyltransferase [PMID 12481098] generally occurs under strict regiocontrol during the late stage of their biosynthesis. Other modifications of the anthocyanins involve further glycosylations catalyzed by anthocyanidin 3-O-glucoside-6"-O-rhamnosyltransferase and anthocyanidin 3-O-rutinoside-5-O-glucosyltransferase [PMID 751641]. Anthocyanin sophoroside The crucial step in the formation of anthocyanidin sophoroside as precursors for HBA and WBA in Ipomoea is catalyzed by the anthocyanidin 3-O-glucoside 2-O''-glucosyltransferase (3GGT). The enzyme adds glucose to anthocyanidin 3-glucosides at the 2''-O-position of the glucose moiety forming the corresponding sophorosides. Although the enzyme accepts all three major anthocyanidin 3-O-glucoside, anthocyanidin 3,5-diglucoside are not suitable substrates for the 3GGT [PMID 15842621].

Reactions in order:
1. UDP-α-D-glucose + pelargonidin-3-O-β-D-glucoside => pelargonidin 3-O-sophoroside + UDP + H+ (EC 2.4.1.-; RXN-8177)
   no enzyme is linked to this step in the database
[pelargonidin conjugates biosynthesis]
2. UDP-β-L-rhamnose + pelargonidin-3-O-β-D-glucoside => pelargonidin-3-O-rutinoside + UDP + H+ (EC 2.4.1.-; RXN-7830)
   no enzyme is linked to this step in the database
3. UDP-α-D-glucose + pelargonidin-3-O-rutinoside => pelargonidin-3-O-rutinoside-5-O-β-D-glucoside + UDP + H+ (EC 2.4.1.116; RXN-7832)
   no enzyme is linked to this step in the database
4. pelargonidin-3-O-β-D-glucoside + UDP-α-D-glucose => pelargonidin-3,5-di-O-β-D-glucoside + UDP (EC 2.4.1; RXN-7828)
   no enzyme is linked to this step in the database
5. pelargonidin-3-O-β-D-glucoside + malonyl-CoA => pelargonidin-3-O-(6-O-malonyl-β-D-glucoside) + coenzyme A (EC 2.3.1.171; RXN-7834)
   enzyme: pelargonidin 3-O-glucoside 6\"-O-malonyltransferase, encoded by SPIPO1G0023600, SPIPO1G0023400, SPIPO1G0023900, SPIPO1G0024100, SPIPO1G0023700
6. pelargonidin-3-O-β-D-glucoside + (E)-caffeoyl-CoA => pelargonidin 3-O-β-D-caffeoylglucoside + pelargonidin 3-O-β-D-caffeoylglucoside + coenzyme A (EC 2.3.1; RXN-7997)
   enzyme: pelargonidin 3-O-glucoside 6''-O-caffeoyltransferase, encoded by SPIPO19G0022200
7. (E)-4-coumaroyl-CoA + pelargonidin-3-O-β-D-glucoside => pelargonidin 3-O-β-D-p-coumaroylglucoside + coenzyme A (EC 2.3.1.-; RXN-7998)
   enzyme: pelargonidin 3-O-glucoside 6''-O-p-coumaroyltransferase, encoded by SPIPO19G0022200
   enzyme: anthocyanidin 3-O-glucoside 6''-O-acyltransferase, encoded by SPIPO10G0040800
[salvianin biosynthesis]
8. UDP-α-D-glucose + pelargonidin 3-O-β-D-caffeoylglucoside => bisdemalonylsalvianin + UDP (EC 2.4.1; RXN-8140)
   no enzyme is linked to this step in the database
   follows step 6
9. pelargonidin-3,5-di-O-β-D-glucoside + (E)-caffeoyl-CoA => bisdemalonylsalvianin + coenzyme A (EC 2.3.1; RXN-8138)
   enzyme: caffeoyl-CoA:pelargonidin-3,5-diglucoside-6''-O-acyltransferase, encoded by SPIPO19G0022200
   follows step 4
10. bisdemalonylsalvianin + malonyl-CoA => coenzyme A + monodemalonylsalvianin (EC 2.3.1.172; 2.3.1.172-RXN)
   no enzyme is linked to this step in the database
   follows step 8
11. monodemalonylsalvianin + malonyl-CoA => salvianin + coenzyme A (EC 2.3.1.214; RXN-8139)
   no enzyme is linked to this step in the database

Genes (7): SPIPO1G0023600, SPIPO1G0023400, SPIPO1G0023900, SPIPO1G0024100, SPIPO1G0023700, SPIPO19G0022200, SPIPO10G0040800
